7-cyano-7-deazaguanine biosynthesis in Yersinia pseudotuberculosis IP 32953

Class: Purine metabolism. Proteins placed by automatic annotation (unreviewed entries).

Member: 6-carboxytetrahydropterin synthase (EC 4.1.2.50). Genes: ygcM (YPTB0758, Q66ED5)
  7,8-dihydroneopterin 3'-triphosphate + H2O = 6-carboxy-5,6,7,8-tetrahydropterin + triphosphate + acetaldehyde + 2 H(+) [RHEA:27966]
Member: 7-carboxy-7-deazaguanine synthase (EC 4.3.99.3). Genes: ygcF (YPTB0757, Q66ED6)
  6-carboxy-5,6,7,8-tetrahydropterin + H(+) = 7-carboxy-7-carbaguanine + NH4(+) [RHEA:27974]
